N-acetylmuramate degradation in Deinococcus marmoris

Class: Amino-sugar metabolism. Proteins placed by automatic annotation (unreviewed entries).

Member: N-acetylmuramic acid 6-phosphate etherase (EC 4.2.1.126). Genes: murQ (BOO71_0008017, A0A1U7NXS5)
  N-acetyl-D-muramate 6-phosphate + H2O = N-acetyl-D-glucosamine 6-phosphate + (R)-lactate [RHEA:26410]
